Taf6l
Organism: Rattus norvegicus (translated from human by orthology)
Identifier: A0A9K3Y8B8

Regulation collected from pathway and interaction resources:
A6J4J4 acts on Taf6l [SPIKE; PMID 17525332]
Foxp3 regulates transcription of Taf6l [HTRIdb; PMID 20554955]
Binding partners, no direction known: Stx11 [HPRD, SPIKE; PMID 16189514, 16713569]; Taf9 [HINT, HPRD, HuRI, IntAct, Lit-BM-17, SPIKE; PMID 33961781, 36414614, 9674425, 16713569, 25416956, 32296183, 11564863]